Propanoate degradation in Salibacterium halotolerans

Class: Organic acid metabolism. Proteins placed by automatic annotation (unreviewed entries).

Member: methylisocitrate lyase (EC 4.1.3.30). Genes: SAMN05518683_107102 (A0A1I5RMQ9)
  (2S,3R)-3-hydroxybutane-1,2,3-tricarboxylate = pyruvate + succinate [RHEA:16809]
